EMBL GEMs Roseovarius mucosus SMR3: Pentose phosphate pathway
Organism: Roseovarius mucosus SMR3
13 reactions and 11 genes.
The model file names no subsystems; reactions are grouped by the subsystem or pathway that their identifiers have in BiGG, VMH, KEGG or MetaCyc, so a group may be only a fragment of its pathway.

reaction | equation | compartment | EC | gene rule | PMID
G6PDH2r: Glucose 6-phosphate dehydrogenase | D-Glucose 6-phosphate + NADP+ <-> 6-phospho-D-glucono-1,5-lactone + H+ + NADPH | cytosol | 1.1.1.49 | WP_081506384.1 or WP_081507689.1 | -
PGL: 6-phosphogluconolactonase | 6-phospho-D-glucono-1,5-lactone + H2O -> 6-Phospho-D-gluconate + H+ | cytosol | 3.1.1.31 | WP_081506385.1 | -
EDD: 6-phosphogluconate dehydratase | 6-Phospho-D-gluconate -> 2-Dehydro-3-deoxy-D-gluconate 6-phosphate + H2O | cytosol | 4.2.1.12 | WP_081507690.1 | -
EDA: 2-dehydro-3-deoxy-phosphogluconate aldolase | 2-Dehydro-3-deoxy-D-gluconate 6-phosphate -> Glyceraldehyde 3-phosphate + Pyruvate | cytosol | 4.1.2.55 | WP_081507691.1 | -
TALA: Transaldolase | Glyceraldehyde 3-phosphate + Sedoheptulose 7-phosphate <-> D-Erythrose 4-phosphate + D-Fructose 6-phosphate | cytosol | 2.2.1.2 | WP_081508381.1 | -
FBA3: Sedoheptulose 1,7-bisphosphate D-glyceraldehyde-3-phosphate-lyase | Sedoheptulose 1,7-bisphosphate <-> Dihydroxyacetone phosphate + D-Erythrose 4-phosphate | cytosol | 4.1.2.13 | WP_081506465.1 | -
TKT2: Transketolase | D-Erythrose 4-phosphate + D-Xylulose 5-phosphate <-> D-Fructose 6-phosphate + Glyceraldehyde 3-phosphate | cytosol | 2.2.1.1 | WP_081506481.1 | -
TKT1: Transketolase | Alpha-D-Ribose 5-phosphate + D-Xylulose 5-phosphate <-> Glyceraldehyde 3-phosphate + Sedoheptulose 7-phosphate | cytosol | 2.2.1.1 | WP_081506481.1 | -
PFK_3: Phosphofructokinase (s7p) | ATP + Sedoheptulose 7-phosphate -> ADP + H+ + Sedoheptulose 1,7-bisphosphate | cytosol | 2.7.1.11 | - | -
GND: Phosphogluconate dehydrogenase | 6-Phospho-D-gluconate + NADP+ -> CO2 + NADPH + D-Ribulose 5-phosphate | cytosol | 1.1.1.44 | WP_081506344.1 | -
RPE: Ribulose 5-phosphate 3-epimerase | D-Ribulose 5-phosphate <-> D-Xylulose 5-phosphate | cytosol | 5.1.3.1 | WP_008279475.1 | -
G6PI: Glucose 6 phosphate isomerase | D-Glucose 6-phosphate <-> Beta D glucose 6 phosphate | cytosol | 5.3.1.9 | WP_081506386.1 | -
G6PBDH: Beta-D-Glucose-6-phosphate NADP+ 1-oxoreductase | NADP+ + Beta D glucose 6 phosphate -> 6-phospho-D-glucono-1,5-lactone + H+ + NADPH | cytosol | 1.1.1.49 | WP_081506384.1 | -

Genes: WP_081507691.1, WP_081507690.1, WP_081506465.1, WP_081506384.1, WP_081507689.1, WP_081506386.1, WP_081506344.1, WP_081506385.1, WP_008279475.1, WP_081508381.1, WP_081506481.1